EMBL GEMs Robbsia andropogonis ICMP2807: ATP-driven transport
Organism: Robbsia andropogonis ICMP2807
3 reactions and 12 genes.
The model file names no subsystems; reactions are grouped by the subsystem or pathway that their identifiers have in BiGG, VMH, KEGG or MetaCyc, so a group may be only a fragment of its pathway.

1. L-arginine transport via ABC system, EC 3.6.3.21
   ATP [cytosol] + H2O [cytosol] + L-Arginine [extracellular space] -> ADP [cytosol] + L-Arginine [cytosol] + H+ [cytosol] + Phosphate [cytosol]
   Genes: (HWX86_RS21260 [WP_024905859_1] and HWX86_RS21960 [WP_046153301_1] and WP_096335590.1) or (HWX86_RS02365 [WP_024902054_1] and HWX86_RS02370 [WP_024902055_1] and HWX86_RS02375 [WP_024902056_1] and HWX86_RS02380 [WP_024902057_1])

2. L-lysine transport via ABC system, EC 3.6.3.21
   ATP [cytosol] + H2O [cytosol] + L-Lysine [extracellular space] -> ADP [cytosol] + H+ [cytosol] + L-Lysine [cytosol] + Phosphate [cytosol]
   Genes: HWX86_RS02365 [WP_024902054_1] and HWX86_RS02370 [WP_024902055_1] and HWX86_RS02375 [WP_024902056_1] and HWX86_RS02380 [WP_024902057_1]

3. L-threonine transport via ABC system
   ATP [cytosol] + H2O [cytosol] + L-Threonine [extracellular space] -> ADP [cytosol] + H+ [cytosol] + Phosphate [cytosol] + L-Threonine [cytosol]
   Genes: HWX86_RS15290 [WP_024901705_1] and HWX86_RS15285 [WP_024901706_1] and HWX86_RS13010 [WP_024903626_1] and HWX86_RS18465 [WP_036011531_1] and HWX86_RS03650 [WP_082102597_1]